Organism: Caenorhabditis briggsae. Proteins placed by automatic annotation (unreviewed entries).

Other members. Genes: CBG00376 (A8WMY1), pod-2 (CBG07699, A8X496)

Pathway: malonyl-CoA biosynthesis (lipid metabolism) in Caenorhabditis briggsae.
